Organism: Segatella baroniae F0067. Proteins placed by automatic annotation (unreviewed entries).

Sub-pathway: CoA from (R)-pantothenate
Step 3 of 5: phosphopantothenoylcysteine decarboxylase (EC 4.1.1.36); phosphopantothenate--cysteine ligase (CTP) (EC 6.3.2.5). Genes: coaBC (HMPREF9135_2158, U2NNK1)
  N-[(R)-4-phosphopantothenoyl]-L-cysteine + H(+) = (R)-4'-phosphopantetheine + CO2 [RHEA:16793]
  (R)-4'-phosphopantothenate + L-cysteine + CTP = N-[(R)-4-phosphopantothenoyl]-L-cysteine + CMP + diphosphate + H(+) [RHEA:19397]
Step 4 of 5: pantetheine-phosphate adenylyltransferase (EC 2.7.7.3). Genes: coaD (HMPREF9135_1066, U2NJB4)
  (R)-4'-phosphopantetheine + ATP + H(+) = 3'-dephospho-CoA + diphosphate [RHEA:19801]
Step 5 of 5: dephospho-CoA kinase (EC 2.7.1.24). Genes: coaE (HMPREF9135_1579, U2QIW2)
  3'-dephospho-CoA + ATP = ADP + CoA + H(+) [RHEA:18245]

Pathway: coenzyme A biosynthesis (cofactor biosynthesis) in Segatella baroniae F0067.
